A KEGG organism pathway
Organism: Bordetella sp. H567 (Prokaryotes > Bacteria > Betaproteobacteria > Bordetella)
Projected from a reference pathway through KEGG orthologs, so not all of it need apply to this organism.

## Reaction sequence 1 (genes listed for only part of it)
(1) D-Glyceraldehyde 3-phosphate + Pyruvate <=> 1-Deoxy-D-xylulose 5-phosphate. Pyruvate + D-Glyceraldehyde 3-phosphate <=> 1-Deoxy-D-xylulose 5-phosphate + CO2 (R05636, EC 2.2.1.7). Catalysed by 1-deoxy-D-xylulose-5-phosphate synthase: AKI39_16585.
(2) 1-Deoxy-D-xylulose 5-phosphate => 2-C-Methyl-D-erythritol 4-phosphate. 2-C-Methyl-D-erythritol 4-phosphate + NADP+ <=> 1-Deoxy-D-xylulose 5-phosphate + NADPH + H+ (R05688, EC 1.1.1.267). Catalysed by 1-deoxy-D-xylulose-5-phosphate reductoisomerase: AKI39_10780.
(3) 2-C-Methyl-D-erythritol 4-phosphate => 4-(Cytidine 5'-diphospho)-2-C-methyl-D-erythritol. 2-C-Methyl-D-erythritol 4-phosphate + CTP <=> 4-(Cytidine 5'-diphospho)-2-C-methyl-D-erythritol + Diphosphate (R05633, EC 2.7.7.60). Catalysed by 2-C-methyl-D-erythritol 4-phosphate cytidylyltransferase: AKI39_17895.
(4) 4-(Cytidine 5'-diphospho)-2-C-methyl-D-erythritol => 2-Phospho-4-(cytidine 5'-diphospho)-2-C-methyl-D-erythritol. 4-(Cytidine 5'-diphospho)-2-C-methyl-D-erythritol + ATP <=> 2-Phospho-4-(cytidine 5'-diphospho)-2-C-methyl-D-erythritol + ADP (R05634, EC 2.7.1.148). Catalysed by 4-diphosphocytidyl-2-C-methyl-D-erythritol kinase: ipk (AKI39_02400).
(5) 2-Phospho-4-(cytidine 5'-diphospho)-2-C-methyl-D-erythritol => 2-C-Methyl-D-erythritol 2,4-cyclodiphosphate. 2-Phospho-4-(cytidine 5'-diphospho)-2-C-methyl-D-erythritol <=> 2-C-Methyl-D-erythritol 2,4-cyclodiphosphate + CMP (R05637, EC 4.6.1.12). Catalysed by 2-C-methyl-D-erythritol 2,4-cyclodiphosphate synthase: AKI39_17890.
(6) 2-C-Methyl-D-erythritol 2,4-cyclodiphosphate => 1-Hydroxy-2-methyl-2-butenyl 4-diphosphate. 2-C-Methyl-D-erythritol 2,4-cyclodiphosphate + 2 Reduced ferredoxin <=> 1-Hydroxy-2-methyl-2-butenyl 4-diphosphate + H2O + 2 Oxidized ferredoxin (R08689, EC 1.17.7.1). Catalysed by (E)-4-hydroxy-3-methylbut-2-enyl-diphosphate synthase: ispG (AKI39_08560). Alternatively: 1-Hydroxy-2-methyl-2-butenyl 4-diphosphate + H2O + Oxidized flavodoxin <=> 2-C-Methyl-D-erythritol 2,4-cyclodiphosphate + Reduced flavodoxin (R10859, EC 1.17.7.3). Catalysed by (E)-4-hydroxy-3-methylbut-2-enyl-diphosphate synthase: ispG.
(7) 1-Hydroxy-2-methyl-2-butenyl 4-diphosphate => Isopentenyl diphosphate. 1-Hydroxy-2-methyl-2-butenyl 4-diphosphate + 2 Reduced ferredoxin + 2 H+ <=> Isopentenyl diphosphate + 2 Oxidized ferredoxin + H2O (R05884, EC 1.17.7.4). Catalysed by 4-hydroxy-3-methylbut-2-en-1-yl diphosphate reductase: ispH (AKI39_16915).
(8) Isopentenyl diphosphate <=> Dimethylallyl diphosphate. Reaction R01123. No gene is listed for this step.

## Reaction sequence 2 (genes listed for only part of it)
(1) Dimethylallyl diphosphate + Isopentenyl diphosphate => Geranyl diphosphate. Dimethylallyl diphosphate + Isopentenyl diphosphate <=> Diphosphate + Geranyl diphosphate (R01658, EC 2.5.1.1). Catalysed by farnesyl diphosphate synthase: AKI39_16590.
(2) Geranyl diphosphate + Isopentenyl diphosphate => trans,trans-Farnesyl diphosphate. Geranyl diphosphate + Isopentenyl diphosphate <=> Diphosphate + trans,trans-Farnesyl diphosphate (R02003, EC 2.5.1.10). Catalysed by farnesyl diphosphate synthase: AKI39_16590.
(3) trans,trans-Farnesyl diphosphate + Isopentenyl diphosphate => Geranylgeranyl diphosphate. Reaction R02061. No gene is listed for this step.

## Further reactions
* Acetyl-CoA <=> Acetoacetyl-CoA. 2 Acetyl-CoA <=> CoA + Acetoacetyl-CoA (R00238, EC 2.3.1.9). Catalysed by acetyl-CoA C-acetyltransferase: AKI39_00850, AKI39_08140.
* trans-Anhydromevalonate 5-phosphate => Isopentenyl phosphate. trans-Anhydromevalonate 5-phosphate <=> Isopentenyl phosphate + CO2 (R12895, EC 4.1.1.126). Catalysed by flavin prenyltransferase: AKI39_22710.
* 1-Hydroxy-2-methyl-2-butenyl 4-diphosphate => Dimethylallyl diphosphate. Dimethylallyl diphosphate + 2 Oxidized ferredoxin + H2O <=> 1-Hydroxy-2-methyl-2-butenyl 4-diphosphate + 2 Reduced ferredoxin + 2 H+ (R08210, EC 1.17.7.4). Catalysed by 4-hydroxy-3-methylbut-2-en-1-yl diphosphate reductase: ispH.
* trans,trans-Farnesyl diphosphate => di-trans,poly-cis-Undecaprenyl diphosphate. trans,trans-Farnesyl diphosphate + 8 Isopentenyl diphosphate <=> di-trans,poly-cis-Undecaprenyl diphosphate + 8 Diphosphate (R06447, EC 2.5.1.31). Catalysed by undecaprenyl diphosphate synthase: AKI39_10770.
* trans,trans-Farnesyl diphosphate => all-trans-Octaprenyl diphosphate. trans,trans-Farnesyl diphosphate + 5 Isopentenyl diphosphate <=> all-trans-Octaprenyl diphosphate + 5 Diphosphate (R09248, EC 2.5.1.90). Catalysed by octaprenyl-diphosphate synthase: AKI39_01570.
* S-Farnesyl protein => Protein C-terminal S-farnesyl-L-cysteine. S-Farnesyl protein + H2O <=> Protein C-terminal S-farnesyl-L-cysteine + Peptide (R09845, EC 3.4.24.84). Catalysed by STE24 endopeptidase: AKI39_17000.

## Compounds on the reference map, across all species
Pyruvate; Acetyl-CoA; D-Glyceraldehyde 3-phosphate; Isopentenyl diphosphate; Dimethylallyl diphosphate; Acetoacetyl-CoA; Geranyl diphosphate; Geranylgeranyl diphosphate; (S)-3-Hydroxy-3-methylglutaryl-CoA; (R)-Mevalonate; trans,trans-Farnesyl diphosphate; (R)-5-Phosphomevalonate; (2E,6E)-Farnesol; (R)-5-Diphosphomevalonate; all-trans-Hexaprenyl diphosphate; cis-1,4-Polyisoprene; 2-trans,6-trans-Farnesal; all-trans-Nonaprenyl diphosphate; all-trans-Octaprenyl diphosphate; all-trans-Heptaprenyl diphosphate; Protein C-terminal S-farnesyl-L-cysteine; di-trans,poly-cis-Undecaprenyl diphosphate; Protein C-terminal S-farnesyl-L-cysteine methyl ester; Phytyl diphosphate; ditrans,polycis-Polyprenyl diphosphate; Polyprenol; 2-C-Methyl-D-erythritol 4-phosphate; 4-(Cytidine 5'-diphospho)-2-C-methyl-D-erythritol; 2-Phospho-4-(cytidine 5'-diphospho)-2-C-methyl-D-erythritol; 1-Deoxy-D-xylulose 5-phosphate; 2-C-Methyl-D-erythritol 2,4-cyclodiphosphate; 1-Hydroxy-2-methyl-2-butenyl 4-diphosphate; Isoprene; 2-cis,6-trans-Farnesyl diphosphate; all-trans-Decaprenyl diphosphate; trans,octacis-Decaprenyl diphosphate; Farnesylcysteine; 2-cis,6-cis-Farnesyl diphosphate; tritrans,heptacis-Undecaprenyl diphosphate; trans,polycis-Polyprenyl diphosphate; S-Farnesyl protein; trans,trans-Farnesyl phosphate; Isopentenyl phosphate; (R)-Mevalonate 3-phosphate; (R)-Mevalonate 3,5-bisphosphate; trans-Anhydromevalonate 5-phosphate

The pathway described above: Terpenoid backbone biosynthesis - Bordetella sp. H567
KEGG pathway boh00900
Class: Metabolism > Metabolism of terpenoids and polyketides

Terpenoids, also known as isoprenoids, are a large class of natural products consisting of isoprene (C5) units. There are two biosynthetic pathways, the mevalonate pathway and the non-mevalonate pathway or the MEP/DOXP pathway, for the terpenoid building blocks: isopentenyl diphosphate (IPP) and dimethylallyl diphosphate (DMAPP). The action of prenyltransferases then generates higher-order building blocks: geranyl diphosphate (GPP), farsenyl diphosphate (FPP), and geranylgeranyl diphosphate (GGPP), which are the precursors of monoterpenoids (C10), sesquiterpenoids (C15), and diterpenoids (C20), respectively. Condensation of these building blocks gives rise to the precursors of sterols (C30) and carotenoids (C40). The MEP/DOXP pathway is absent in higher animals and fungi, but in green plants the MEP/DOXP and mevalonate pathways co-exist in separate cellular compartments. The MEP/DOXP pathway, operating in the plastids, is responsible for the formation of essential oil monoterpenes and linalyl acetate, some sesquiterpenes, diterpenes, and carotenoids and phytol. The mevalonate pathway, operating in the cytosol, gives rise to triterpenes, sterols, and most sesquiterpenes.

## Related pathways
* Glycolysis / Gluconeogenesis; Ubiquinone and other terpenoid-quinone biosynthesis; Cysteine and methionine metabolism; Carotenoid biosynthesis
